# Edwardsiella hoshinae ATCC 35051

Carbohydrate-active enzymes of this genome, by CAZy family (locus or protein name [GenBank protein]).
Taxonomy ID: 93378
Lineage: cellular organisms; Bacteria; Pseudomonadati; Pseudomonadota; Gammaproteobacteria; Enterobacterales; Hafniaceae; Edwardsiella
Glycoside Hydrolases (GH) in 33 proteins; GlycosylTransferases (GT) in 34 proteins; Polysaccharide Lyases (PL) in 2 proteins; Carbohydrate Esterases (CE) in 3 proteins; Carbohydrate-Binding Modules (CBM) in 6 proteins

GH1 (1): A9798_02330 [AOV95903.1]
GH2 (1): A9798_07410 [AOV96802.1]
GH3 (4): A9798_08870 [AOV97069.1]; A9798_00115 [AOV95499.1]; A9798_02890 [AOV96005.1]; A9798_05330 [AOV96423.1]
GH4 (2): A9798_02170 [AOV95872.1]; A9798_07525 [AOV96823.1]
GH8 (1): A9798_00550 [AOV95576.1]
GH13 (2): A9798_07935 [AOV96892.1]; A9798_06860 [AOV96698.1]
GH20 (1): A9798_04240 [AOV98511.1]
GH23 (4): A9798_03980 [AOV96191.1]; A9798_09125 [AOV97110.1]; A9798_13775 [AOV97909.1]; A9798_15310 [AOV98187.1]
GH23+CBM50+CBM50 (1): A9798_03105 [AOV96033.1]
GH32 (1): A9798_07610 [AOV96837.1]
GH33 (1): A9798_10455 [AOV98594.1]
GH38 (1): A9798_10010 [AOV97265.1]
GH73 (1): A9798_10545 [AOV97355.1]
GH77 (1): A9798_00920 [AOV95646.1]
GH102 (1): A9798_12955 [AOV97767.1]
GH103 (1): A9798_04790 [AOV96329.1]
GH104 (1): A9798_14325 [AOV98008.1]
GH105 (1): A9798_04695 [AOV96310.1]
GH108 (1): A9798_07750 [AOV96861.1]
GH154 (1): A9798_04710 [AOV96313.1]
GH186 (1): A9798_10940 (MdoG) [AOV98599.1]
GHnc (1): A9798_06500 [AOV96640.1]
GT2 (10): A9798_10935 [AOV97420.1]; A9798_07285 [AOV96778.1]; A9798_00540 (BcsA) [AOV95574.1]; A9798_16425 [AOV98372.1]; A9798_10740 (fragment) [AOV97386.1]; A9798_10705 [AOV97381.1]; A9798_10290 [AOV97312.1]; A9798_16465 [AOV98380.1]; A9798_07395 [AOV96799.1]; A9798_07430 [AOV96806.1]
GT4 (3): A9798_16435 [AOV98374.1]; A9798_16455 [AOV98378.1]; A9798_16440 [AOV98375.1]
GT5 (1): A9798_00895 [AOV95641.1]
GT9 (3): A9798_16450 [AOV98377.1]; A9798_16420 [AOV98371.1]; A9798_16415 [AOV98370.1]
GT19 (1): A9798_12800 [AOV97738.1]
GT26 (1): A9798_16270 [AOV98343.1]
GT28 (1): A9798_13335 [AOV97830.1]
GT30 (1): A9798_16460 [AOV98379.1]
GT35 (3): A9798_00925 [AOV95647.1]; A9798_00890 [AOV98481.1]; A9798_03870 [AOV96170.1]
GT51 (3): A9798_01065 [AOV95674.1]; A9798_13845 [AOV97922.1]; A9798_13060 [AOV97782.1]
GT56 (1): A9798_16280 [AOV98345.1]
GT83 (1): A9798_10275 [AOV97309.1]
GT119 (2): A9798_13340 [AOV97831.1]; A9798_04030 [AOV96200.1]
GT120 (1): A9798_16275 [AOV98344.1]
GT121 (1): A9798_16430 [AOV98373.1]
GTnc (1): A9798_10770 [AOV97389.1]
PL8 (2): A9798_02625 [AOV95954.1]; A9798_02620 [AOV95953.1]
CE9 (2): A9798_04210 [AOV96227.1]; A9798_04690 [AOV98517.1]
CE11 (1): A9798_13305 [AOV97825.1]
CBM34+GH13 (1): A9798_12025 [AOV97604.1]
CBM48+GH13 (2): A9798_00905 [AOV95643.1]; A9798_00910 [AOV95644.1]
CBM50 (1): A9798_02835 [AOV95994.1]
CBM50+CBM50 (1): A9798_14935 [AOV98122.1]